# Protein export - Desulfohalobium retbaense
KEGG pathway drt03060
Organism: Desulfohalobium retbaense (Prokaryotes > Bacteria > Thermodesulfobacteriota > Desulfohalobium)
Derived from the reference map by orthology, which does not show that the pathway is active here.
Class: Genetic Information Processing > Folding, sorting and degradation

[Genes]
  Dret_2045: preprotein translocase, SecY subunit [K03076]
  Dret_2078: preprotein translocase, SecE subunit [K03073]
  Dret_1548: preprotein translocase, SecG subunit [K03075]
  Dret_0846: protein-export membrane protein SecD [K03072]
  Dret_0847: protein-export membrane protein SecF [K03074]
  Dret_0845: preprotein translocase, YajC subunit [K03210]
  Dret_2139: membrane protein insertase, YidC/Oxa1 family [K03217]
  Dret_2011: preprotein translocase, SecA subunit [K03070; EC 7.4.2.8]
  Dret_0391: hypothetical protein [K03071]
  Dret_2026: signal recognition particle protein [K03106; EC 3.6.5.4]
  ffs (Dret_R0024): SRP RNA; RNA component of signal recognition particle [K01983]
  Dret_1680: signal recognition particle-docking protein FtsY [K03110]
  Dret_1671: twin-arginine translocation protein, TatA/E family subunit [K03116]
  Dret_0990: twin-arginine translocation protein, TatB subunit [K03117]
  Dret_0991: Sec-independent protein translocase, TatC subunit [K03118]
  Dret_2249: signal peptidase I [K03100; EC 3.4.21.89]
  Dret_1117: lipoprotein signal peptidase [K03101; EC 3.4.23.36]
